Organism: Nonlabens ponticola. Proteins placed by automatic annotation (unreviewed entries).

Sub-pathway: (R)-pantoate from 3-methyl-2-oxobutanoate
Step 1 of 2: 3-methyl-2-oxobutanoate hydroxymethyltransferase (EC 2.1.2.11). Genes: panB (EJ995_09900, A0A3S9MZM9)
  (6R)-5,10-methylene-5,6,7,8-tetrahydrofolate + 3-methyl-2-oxobutanoate + H2O = 2-dehydropantoate + (6S)-5,6,7,8-tetrahydrofolate [RHEA:11824]

Sub-pathway: beta-alanine from L-aspartate
Step 1 of 1: aspartate 1-decarboxylase (EC 4.1.1.11). Genes: panD (EJ995_02975, A0A3S9MVT7)
  L-aspartate + H(+) = beta-alanine + CO2 [RHEA:19497]

Sub-pathway: (R)-pantothenate from (R)-pantoate and beta-alanine
Step 1 of 1: pantoate--beta-alanine ligase (AMP-forming) (EC 6.3.2.1). Genes: panC (EJ995_02980, A0A3S9N175)
  (R)-pantoate + beta-alanine + ATP = (R)-pantothenate + AMP + diphosphate + H(+) [RHEA:10912]

Pathway: (R)-pantothenate biosynthesis (cofactor biosynthesis) in Nonlabens ponticola.
